N(7)-methylguanine-tRNA biosynthesis in Halalkalibacillus sediminis

Class: tRNA modification. Proteins placed by automatic annotation (unreviewed entries).

Member: tRNA (guanine(46)-N(7))-methyltransferase (EC 2.1.1.33). Genes: trmB (CEY16_06205, A0A2I0QYB7)
  guanosine(46) in tRNA + S-adenosyl-L-methionine = N(7)-methylguanosine(46) in tRNA + S-adenosyl-L-homocysteine [RHEA:42708]
